A KEGG organism pathway
Organism: Patella vulgata (common limpet) (Eukaryotes > Animals > other Protostomes > Mollusks)
Genes are placed on KEGG's reference pathway by orthology. The organism may not use every step.
Only part of this genome's gene assignments is listed here.

Reaction sequence 1:
1. L-Tyrosine <=> 3-(4-Hydroxyphenyl)pyruvate. L-Tyrosine + 2-Oxoglutarate <=> 3-(4-Hydroxyphenyl)pyruvate + L-Glutamate (R00734, EC 2.6.1.1, 2.6.1.5). Catalysed by tyrosine aminotransferase: 126816622; aspartate aminotransferase, cytoplasmic: 126815735, 126823337, 130010401; aspartate aminotransferase, mitochondrial: 126814895.
2. 3-(4-Hydroxyphenyl)pyruvate => Homogentisate. 3-(4-Hydroxyphenyl)pyruvate + Oxygen <=> Homogentisate + CO2 (R02521, EC 1.13.11.27). Catalysed by 4-hydroxyphenylpyruvate dioxygenase: 126823222.
3. Homogentisate => 4-Maleylacetoacetate. Homogentisate + Oxygen <=> 4-Maleylacetoacetate (R02519, EC 1.13.11.5). Catalysed by homogentisate 1,2-dioxygenase: 126811685.
4. 4-Maleylacetoacetate <=> 4-Fumarylacetoacetate (R03181, EC 5.2.1.2). Catalysed by maleylacetoacetate isomerase: 126821607.
5. 4-Fumarylacetoacetate => Acetoacetate + Fumarate. Acetoacetate + Fumarate <=> 4-Fumarylacetoacetate + H2O (R01364, EC 3.7.1.2). Catalysed by fumarylacetoacetase: 126808603.

Reaction sequence 2 (genes listed for only part of it):
1. L-Tyrosine => 3,4-Dihydroxy-L-phenylalanine. Tetrahydrobiopterin + L-Tyrosine + Oxygen <=> 3,4-Dihydroxy-L-phenylalanine + Dihydrobiopterin + H2O (R01815, EC 1.14.16.2). Catalysed by tyrosine 3-monooxygenase: 126810984.
2. 3,4-Dihydroxy-L-phenylalanine => Dopamine. Reaction R02080.
3. Dopamine => L-Noradrenaline. Dopamine + 2 Ascorbate + Oxygen <=> L-Noradrenaline + 2 Monodehydroascorbate + H2O (R02535, EC 1.14.17.1). Catalysed by dopamine beta-monooxygenase: 126812196.
4. L-Noradrenaline => L-Adrenaline. Reaction R02533.

Further reactions:
  Tyramine => 4-Hydroxyphenylacetaldehyde. Tyramine + H2O + Oxygen <=> 4-Hydroxyphenylacetaldehyde + Ammonia + Hydrogen peroxide (R02382, EC 1.4.3.4). Catalysed by monoamine oxidase: 126810156, 126812019.
  3-Fumarylpyruvate => Pyruvate + Fumarate. 3-Fumarylpyruvate + H2O <=> Fumarate + Pyruvate (R01085, EC 3.7.1.5). Catalysed by acylpyruvate hydrolase: 126815475.
  Dopamine => 3,4-Dihydroxyphenylacetaldehyde. Dopamine + H2O + Oxygen <=> 3,4-Dihydroxyphenylacetaldehyde + Ammonia + Hydrogen peroxide (R04300, EC 1.4.3.4). Catalysed by monoamine oxidase: 126810156, 126812019.
  3-Methoxytyramine => 3-Methoxy-4-hydroxyphenylacetaldehyde. 3-Methoxytyramine + H2O + Oxygen <=> 3-Methoxy-4-hydroxyphenylacetaldehyde + Hydrogen peroxide + Ammonia (R04890, EC 1.4.3.4). Catalysed by monoamine oxidase: 126810156, 126812019.
  L-Noradrenaline => 3,4-Dihydroxymandelaldehyde. L-Noradrenaline + H2O + Oxygen <=> 3,4-Dihydroxymandelaldehyde + Ammonia + Hydrogen peroxide (R02532, EC 1.4.3.4). Catalysed by monoamine oxidase: 126810156, 126812019.
  L-Normetanephrine => 3-Methoxy-4-hydroxyphenylglycolaldehyde. L-Normetanephrine + H2O + Oxygen <=> 3-Methoxy-4-hydroxyphenylglycolaldehyde + Ammonia + Hydrogen peroxide (R04893, EC 1.4.3.4). Catalysed by monoamine oxidase: 126810156, 126812019.
  L-Adrenaline => 3,4-Dihydroxymandelaldehyde. L-Adrenaline + H2O + Oxygen <=> 3,4-Dihydroxymandelaldehyde + Methylamine + Hydrogen peroxide (R02919, EC 1.4.3.4). Catalysed by monoamine oxidase: 126810156, 126812019.
  L-Metanephrine => 3-Methoxy-4-hydroxyphenylglycolaldehyde. L-Metanephrine + H2O + Oxygen <=> 3-Methoxy-4-hydroxyphenylglycolaldehyde + Hydrogen peroxide + Methylamine (R04894, EC 1.4.3.4). Catalysed by monoamine oxidase: 126810156, 126812019.
  3,4-Dihydroxyphenylethyleneglycol <=> 3,4-Dihydroxymandelaldehyde. 3,4-Dihydroxyphenylethyleneglycol + NAD+ <=> 3,4-Dihydroxymandelaldehyde + NADH + H+ (R04880, EC 1.1.1.1). Catalysed by S-(hydroxymethyl)glutathione dehydrogenase / alcohol dehydrogenase: 126812529, 126812530.

Other genes on the map:
  126828019: tyrosine decarboxylase [K22329; EC 4.1.1.25]

Name of this pathway: Tyrosine metabolism - Patella vulgata (common limpet)
KEGG pathway pvul00350
Class: Metabolism > Amino acid metabolism

Modules complete in this genome:
  Tyrosine degradation, tyrosine => homogentisate (M00044)
